Lelliottia_amnigena_S16_bc16_testmultiplegenomes (TheMEMOLab/SalmonMicrobialGenomeAtlas_SMGA): Pantothenate and CoA biosynthesis
Organism: Lelliottia amnigena
13 reactions and 13 genes.
The model file names no subsystems; reactions are grouped by the subsystem or pathway that their identifiers have in BiGG, VMH, KEGG or MetaCyc, so a group may be only a fragment of its pathway.

- Nicotinamide adenine dinucleotide phosphate + pant_R ⇌ H+ + Nicotinamide adenine dinucleotide phosphate - reduced + 2-Dehydropantoate in the cytosol. Pantoate NADP plus 2 oxidoreductase (EC 1.1.1.169), encoded by Lelliottia_amnigena_S16_bc16__testmultiplegenomes.RAST.CDS.1444 or Lelliottia_amnigena_S16_bc16__testmultiplegenomes.RAST.CDS.4605.
- H2O + 5,10-Methylenetetrahydrofolate + 3-Methyl-2-oxobutanoate ⇌ 5,6,7,8-Tetrahydrofolate + 2-Dehydropantoate in the cytosol. 5 10 Methylenetetrahydrofolate 3 methyl 2 oxobutanoate hydroxymethyltransferase (EC 2.1.2.11), encoded by Lelliottia_amnigena_S16_bc16__testmultiplegenomes.RAST.CDS.1628.
- ATP + Pantetheine → H+ + ADP + Pantetheine 4'-phosphate in the cytosol. ATP pantothenate 4 phosphotransferase (EC 2.7.1.33, 2.7.1.34), encoded by Lelliottia_amnigena_S16_bc16__testmultiplegenomes.RAST.CDS.2171.
- ATP + Pantetheine 4'-phosphate → Diphosphate + Dephospho-CoA in the cytosol. ATP pantetheine 4 phosphate adenylyltransferase (EC 2.7.7.3), encoded by Lelliottia_amnigena_S16_bc16__testmultiplegenomes.RAST.CDS.2269 or Lelliottia_amnigena_S16_bc16__testmultiplegenomes.RAST.CDS.2270.
- ATP + Dephospho-CoA → H+ + ADP + Coenzyme A in the cytosol. ATP dephospho CoA 3 phosphotransferase (EC 2.7.1.24), encoded by Lelliottia_amnigena_S16_bc16__testmultiplegenomes.RAST.CDS.1666.
- H+ + Nicotinamide adenine dinucleotide phosphate - reduced + alac_S ⇌ Nicotinamide adenine dinucleotide phosphate + (R)-2,3-Dihydroxy-3-methylbutanoate in the cytosol. 2 3 Dihydroxy 3 methylbutanoate NADP plus oxidoreductase isomerizing (EC 1.1.1.86), encoded by Lelliottia_amnigena_S16_bc16__testmultiplegenomes.RAST.CDS.2560 or Lelliottia_amnigena_S16_bc16__testmultiplegenomes.RAST.CDS.2561.
- (R)-2,3-Dihydroxy-3-methylbutanoate → H2O + 3-Methyl-2-oxobutanoate in the cytosol. 2 3 Dihydroxy 3 methylbutanoate hydro lyase (EC 4.2.1.9), encoded by Lelliottia_amnigena_S16_bc16__testmultiplegenomes.RAST.CDS.2557.
- ATP + pnto_R → H+ + ADP + D-4'-Phosphopantothenate in the cytosol. ATP pantothenate 4 phosphotransferase (EC 2.7.1.33), encoded by Lelliottia_amnigena_S16_bc16__testmultiplegenomes.RAST.CDS.2171.
- CTP + L-Cysteine + D-4'-Phosphopantothenate → 2 H+ + Diphosphate + CMP + N-((R)-4-Phosphopantothenoyl)-L-cysteine in the cytosol. 4 Phosphopantothenate L cysteine ligase (EC 6.3.2.5), encoded by Lelliottia_amnigena_S16_bc16__testmultiplegenomes.RAST.CDS.2275.
- H+ + N-((R)-4-Phosphopantothenoyl)-L-cysteine → CO2 + Pantetheine 4'-phosphate in the cytosol. N R 4 Phosphopantothenoyl L cysteine carboxy lyase (EC 4.1.1.36), encoded by Lelliottia_amnigena_S16_bc16__testmultiplegenomes.RAST.CDS.2275.
- ATP + L-Cysteine + D-4'-Phosphopantothenate → 2 H+ + Diphosphate + AMP + N-((R)-4-Phosphopantothenoyl)-L-cysteine in the cytosol. 4 Phosphopantothenate L cysteine ligase (EC 6.3.2.5, 6.3.2.51), encoded by Lelliottia_amnigena_S16_bc16__testmultiplegenomes.RAST.CDS.2275.
- H2O + ACP → 2 H+ + Pantetheine 4'-phosphate + Apoprotein in the cytosol. Acyl carrier protein 4 pantetheine phosphohydrolase (EC 3.1.4.14), encoded by Lelliottia_amnigena_S16_bc16__testmultiplegenomes.RAST.CDS.1468.
- Coenzyme A + Apoprotein ⇌ Adenosine 3',5'-bisphosphate + ACP in the cytosol. CoA apo acyl carrier protein pantetheinephosphotransferase (EC 2.7.8.-, 2.7.8.7), encoded by Lelliottia_amnigena_S16_bc16__testmultiplegenomes.RAST.CDS.3694.

Genes: Lelliottia_amnigena_S16_bc16__testmultiplegenomes.RAST.CDS.1666, Lelliottia_amnigena_S16_bc16__testmultiplegenomes.RAST.CDS.2557, Lelliottia_amnigena_S16_bc16__testmultiplegenomes.RAST.CDS.1628, Lelliottia_amnigena_S16_bc16__testmultiplegenomes.RAST.CDS.1444, Lelliottia_amnigena_S16_bc16__testmultiplegenomes.RAST.CDS.4605, Lelliottia_amnigena_S16_bc16__testmultiplegenomes.RAST.CDS.2171, Lelliottia_amnigena_S16_bc16__testmultiplegenomes.RAST.CDS.2269, Lelliottia_amnigena_S16_bc16__testmultiplegenomes.RAST.CDS.2270, Lelliottia_amnigena_S16_bc16__testmultiplegenomes.RAST.CDS.2560, Lelliottia_amnigena_S16_bc16__testmultiplegenomes.RAST.CDS.2561, Lelliottia_amnigena_S16_bc16__testmultiplegenomes.RAST.CDS.2275, Lelliottia_amnigena_S16_bc16__testmultiplegenomes.RAST.CDS.1468, Lelliottia_amnigena_S16_bc16__testmultiplegenomes.RAST.CDS.3694